Acetyl-CoA biosynthesis in Peptoclostridium litorale DSM 5388

Class: Metabolic intermediate biosynthesis. Proteins placed by automatic annotation (unreviewed entries).

Sub-pathway: acetyl-CoA from acetate
Step 1 of 2: acetate kinase (EC 2.7.2.1). Genes: ackA (CLIT_23c03680, A0A069RCZ0), ackA (CLIT_2c01410, A0A069RK77)
  acetate + ATP = acetyl phosphate + ADP [RHEA:11352]
